Isopentenyl diphosphate biosynthesis via DXP pathway in Ectothiorhodospira magna

Class: Isoprenoid biosynthesis. Proteins placed by automatic annotation (unreviewed entries).

Sub-pathway: isopentenyl diphosphate from 1-deoxy-D-xylulose 5-phosphate
Step 1 of 6: 1-deoxy-D-xylulose-5-phosphate reductoisomerase (EC 1.1.1.267). Genes: dxr (SAMN05421693_11345, A0A1H9CCI8)
  2-C-methyl-D-erythritol 4-phosphate + NADP(+) = 1-deoxy-D-xylulose 5-phosphate + NADPH + H(+) [RHEA:13717]
Step 2 of 6: 2-C-methyl-D-erythritol 4-phosphate cytidylyltransferase (EC 2.7.7.60). Genes: ispD (SAMN05421693_10674, A0A1H9AVF4)
  2-C-methyl-D-erythritol 4-phosphate + CTP + H(+) = 4-CDP-2-C-methyl-D-erythritol + diphosphate [RHEA:13429]
Step 3 of 6: 4-(cytidine 5'-diphospho)-2-C-methyl-D-erythritol kinase (EC 2.7.1.148). Genes: ispE (SAMN05421693_102137, A0A1H8ZGI3)
  4-CDP-2-C-methyl-D-erythritol + ATP = 4-CDP-2-C-methyl-D-erythritol 2-phosphate + ADP + H(+) [RHEA:18437]
Step 4 of 6: 2-C-methyl-D-erythritol 2,4-cyclodiphosphate synthase (EC 4.6.1.12). Genes: ispF (SAMN05421693_10675, A0A1H9ATJ8)
  4-CDP-2-C-methyl-D-erythritol 2-phosphate = 2-C-methyl-D-erythritol 2,4-cyclic diphosphate + CMP [RHEA:23864]
Step 5 of 6: (E)-4-hydroxy-3-methylbut-2-enyl-diphosphate synthase (flavodoxin) (EC 1.17.7.3). Genes: ispG (SAMN05421693_11323, A0A1H9CBU2)
  (2E)-4-hydroxy-3-methylbut-2-enyl diphosphate + oxidized [flavodoxin] + H2O + 2 H(+) = 2-C-methyl-D-erythritol 2,4-cyclic diphosphate + reduced [flavodoxin] [RHEA:43604]
Step 6 of 6: 4-hydroxy-3-methylbut-2-enyl diphosphate reductase (EC 1.17.7.4). Genes: ispH (SAMN05421693_11838, A0A1H9DMU6)
  dimethylallyl diphosphate + 2 oxidized [2Fe-2S]-[ferredoxin] + H2O = (2E)-4-hydroxy-3-methylbut-2-enyl diphosphate + 2 reduced [2Fe-2S]-[ferredoxin] + 2 H(+) [RHEA:24825]
  isopentenyl diphosphate + 2 oxidized [2Fe-2S]-[ferredoxin] + H2O = (2E)-4-hydroxy-3-methylbut-2-enyl diphosphate + 2 reduced [2Fe-2S]-[ferredoxin] + 2 H(+) [RHEA:24488]
